L-proline biosynthesis in Giesbergeria anulus

Class: Amino-acid biosynthesis. Proteins placed by automatic annotation (unreviewed entries).

Sub-pathway: L-glutamate 5-semialdehyde from L-glutamate
Step 1 of 2: glutamate 5-kinase (EC 2.7.2.11). Genes: proB (SAMN02982919_03023, A0A1H9S156)
  L-glutamate + ATP = L-glutamyl 5-phosphate + ADP [RHEA:14877]
Step 2 of 2: glutamate-5-semialdehyde dehydrogenase (EC 1.2.1.41). Genes: proA (SAMN02982919_01845, A0A1H9M1C6)
  L-glutamate 5-semialdehyde + phosphate + NADP(+) = L-glutamyl 5-phosphate + NADPH + H(+) [RHEA:19541]

Sub-pathway: L-proline from L-glutamate 5-semialdehyde
Step 1 of 1: pyrroline-5-carboxylate reductase (EC 1.5.1.2). Genes: proC (SAMN02982919_02134, A0A1H9N1B0)
  L-proline + NAD(+) = (S)-1-pyrroline-5-carboxylate + NADH + 2 H(+) [RHEA:14105]
  L-proline + NADP(+) = (S)-1-pyrroline-5-carboxylate + NADPH + 2 H(+) [RHEA:14109]
